Organism: Lupinus albus
Source: MapMan bin assignment (PLAZA 5.0)

Genes assigned to this bin (36):
Lalb_Chr01g0012601, Lalb_Chr01g0012611, Lalb_Chr01g0012621, Lalb_Chr01g0020051, Lalb_Chr02g0142591, Lalb_Chr04g0253221, Lalb_Chr04g0262621, Lalb_Chr04g0262631, Lalb_Chr05g0219551, Lalb_Chr05g0222721, Lalb_Chr05g0222731, Lalb_Chr05g0222751, Lalb_Chr07g0185041, Lalb_Chr08g0231201, Lalb_Chr08g0231211, Lalb_Chr08g0241851, Lalb_Chr08g0241861, Lalb_Chr09g0328561, Lalb_Chr10g0091931, Lalb_Chr10g0102171, Lalb_Chr10g0102181, Lalb_Chr14g0371421, Lalb_Chr14g0373441, Lalb_Chr15g0087661, Lalb_Chr16g0385021,
Lalb_Chr17g0336281, Lalb_Chr17g0344061, Lalb_Chr18g0056431, Lalb_Chr18g0056441, Lalb_Chr18g0060601, Lalb_Chr20g0123111, Lalb_Chr22g0351231, Lalb_Chr24g0397681, Lalb_Chr25g0290151, Lalb_Chr25g0290161, Lalb_Chr25g0290181

MapMan bin: Solute transport > carrier-mediated transport > APC superfamily > SulP family > sulfate transporter (SULTR)
Identifier: 24.2.3.1.1
Parent bin: Solute transport > carrier-mediated transport > APC superfamily > SulP family
